# Atrazine degradation - Variovorax sp. PMC12
KEGG pathway vam00791
Organism: Variovorax sp. PMC12 (Prokaryotes > Bacteria > Betaproteobacteria > Variovorax)
Derived from the reference map by orthology, which does not show that the pathway is active here.
Class: Metabolism > Xenobiotics biodegradation and metabolism

Reactions:
  Urea => CO2. Urea + H2O <=> CO2 + 2 Ammonia (R00131, EC 3.5.1.5). Catalysed by urease subunit alpha: ureC (C4F17_24660); urease subunit beta: C4F17_24665; urease subunit gamma: C4F17_24675.
  Urea-1-carboxylate => CO2. Urea-1-carboxylate + H2O <=> 2 CO2 + 2 Ammonia (R00005, EC 3.5.1.54). Catalysed by allophanate hydrolase: atzF (C4F17_17475).
  Urea => HCO3-. Urea + 2 H2O <=> HCO3- + 2 Ammonia (R13420, EC 3.5.1.5). Catalysed by urease subunit alpha: ureC; urease subunit beta: C4F17_24665; urease subunit gamma: C4F17_24675.
  1-Carboxybiuret => Urea-1,3-dicarboxylate. 1-Carboxybiuret + H2O <=> Urea-1,3-dicarboxylate + Ammonia (R12333, EC 3.5.1.131). Catalysed by 1-carboxybiuret hydrolase: C4F17_17450.
  Biuret => Urea-1-carboxylate. Biuret + H2O <=> Urea-1-carboxylate + Ammonia (R05563, EC 3.5.1.84). Catalysed by biuret amidohydrolase: C4F17_17420.
  Triuret + H2O <=> 1-Carboxybiuret + Ammonia (R13636, EC 3.5.2.-). Catalysed by triuret hydrolase: C4F17_17410.
